EMBL GEMs Aequorivita viscosa CGMCC 1 11023: Purine metabolism
Organism: Aequorivita viscosa CGMCC 1 11023
3 reactions and 2 genes.
The model file names no subsystems; reactions are grouped by the subsystem or pathway that their identifiers have in BiGG, VMH, KEGG or MetaCyc, so a group may be only a fragment of its pathway.

1. Allantoin transport in via proton symport
   Allantoin [extracellular space] + H+ [extracellular space] <=> Allantoin [cytosol] + H+ [cytosol]

2. Deoxyadenosine kinase, EC 2.7.1.76
   ATP + Deoxyadenosine => ADP + DAMP + H+  (cytosol)
   Genes: WP_073220537.1

3. Deoxyguanosine kinase, EC 2.7.1.113, 2.7.1.145, 2.7.1.74
   ATP + Deoxyguanosine => ADP + DGMP + H+  (cytosol)
   Genes: WP_073213798.1